Riboflavin biosynthesis in Vibrio ishigakensis

Class: Cofactor biosynthesis. Proteins placed by automatic annotation (unreviewed entries).

Sub-pathway: 2-hydroxy-3-oxobutyl phosphate from D-ribulose 5-phosphate
Step 1 of 1: 3,4-dihydroxy-2-butanone-4-phosphate synthase (EC 4.1.99.12). Genes: JCM19231_2365 (A0A0B8NXE4), ribB (JCM19231_1774, A0A0B8P251)
  D-ribulose 5-phosphate = (2S)-2-hydroxy-3-oxobutyl phosphate + formate + H(+) [RHEA:18457]

Sub-pathway: riboflavin from 2-hydroxy-3-oxobutyl phosphate and 5-amino-6-(D-ribitylamino)uracil
Step 1 of 2: 6,7-dimethyl-8-ribityllumazine synthase (EC 2.5.1.78). Genes: ribH (JCM19231_2363, A0A0B8QCS1)
  (2S)-2-hydroxy-3-oxobutyl phosphate + 5-amino-6-(D-ribitylamino)uracil = 6,7-dimethyl-8-(1-D-ribityl)lumazine + phosphate + 2 H2O + H(+) [RHEA:26152]

Not placed at a step:
Other members. Genes: JCM19231_2367 (A0A0B8NM80), JCM19231_4463 (A0A0B8NQU0), JCM19231_2364 (A0A0B8NU01), JCM19231_1773 (A0A0B8P133), JCM19231_4462 (A0A0B8P1X1)
